Organism: Eggerthella guodeyinii. Proteins placed by automatic annotation (unreviewed entries).

Sub-pathway: UDP from UMP (UMPK route)
Step 1 of 1: UMP kinase (EC 2.7.4.22). Genes: pyrH (GJG86_07305, A0A6N7RM07)
  UMP + ATP = UDP + ADP [RHEA:24400]

Sub-pathway: CTP from UDP
Step 2 of 2: CTP synthase (glutamine hydrolyzing) (EC 6.3.4.2). Genes: pyrG (GJG86_11120, A0A6N7RQ74)
  UTP + L-glutamine + ATP + H2O = CTP + L-glutamate + ADP + phosphate + 2 H(+) [RHEA:26426]
  UTP + NH4(+) + ATP = CTP + ADP + phosphate + 2 H(+) [RHEA:16597]
  L-glutamine + H2O = L-glutamate + NH4(+) [RHEA:15889]

Pathway: CTP biosynthesis via de novo pathway (pyrimidine metabolism) in Eggerthella guodeyinii.
